Na+-translocating Fd:NADH oxidoreductase in Rhodanobacter denitrificans 2APBS1

Genome GCF_000230695.2 (Gammaproteobacteria); 1 of 6 orthologous groups present.

- RnfB, Na+-translocating ferredoxin:NAD+ oxidoreductase RNF, RnfB subunit (COG2878; EC 7.2.1.2): R2APBS1_RS06450 (WP_027485406.1, 204 aa)
  2 reduced [2Fe-2S]-[ferredoxin] + Na(+)(in) + NAD(+) + H(+) = 2 oxidized [2Fe-2S]-[ferredoxin] + Na(+)(out) + NADH
Not found in this genome: RnfA (COG4657), RnfC (COG4656), RnfD (COG4658), RnfE (COG4660), RnfG (COG4659)
